Pathway: Huntington disease - Nyctereutes procyonoides (raccoon dog)
KEGG pathway npo05016
Organism: Nyctereutes procyonoides (raccoon dog) (Eukaryotes > Animals > Mammals > Carnivora)
Genes are placed on KEGG's reference pathway by orthology. The organism may not use every step.
Class: Human Diseases > Neurodegenerative disease

[Interactions and regulation (reference wiring, genes placed by orthology)]
- HTT has lost its interaction with REST.
- The complex of REST + RCOR1 + SIN3A + HDAC2/HDAC1 represses expression of BDNF.
- HTT has lost its interaction with the complex of CLTA group (CLTA, CLTB, CLTCL1, CLTC) + AP2A1 group (AP2A1, AP2A2, AP2B1, AP2M1, AP2S1) + HIP1.
- HTT activates MAPK9/MAPK10/MAPK8.
- MAPK9/MAPK10/MAPK8 inhibits KIF5A group (KIF5A, KIF5B, KLC1, KLC3, KLC2, KLC4, 129495533 [KIF5], 129514572 [KIF5]) by phosphorylation.
- HTT has lost its interaction with HIP1.
- The complex of HIP1 + IFT57 + CASP8 activates CASP3.
- The complex of CREB1 group (CREB1, CREB3, CREB3L1, CREB3L4, CREB3L2, CREB3L3, CREB5, 129518269 [CREB1]) + HTT + TAF4B/TAF4 has lost its interaction with PPARGC1A.
- PPARGC1A has lost its interaction with TFAM, NRF1, SOD1, SOD2 and GPX2 group (GPX2, GPX5, GPX6, GPX3, GPX8, GPX7, GPX1, 129508190 [gpx]).
- HTT inhibits STX1A.
- STX1A inhibits CACNA1B.
- The complex of HTT + TP53 induces expression of BAX and BBC3.
- L-Glutamate activates GRM5, GRIN1/GRIN2B and GRIA1 group (GRIA1, GRIA2, GRIA3, GRIA4).
- GRM5 activates GNAQ.
- GNAQ activates PLCB1 group (PLCB1, PLCB4, PLCB3, PLCB2).
- PLCB1 group activates D-myo-Inositol 1,4,5-trisphosphate.
- D-myo-Inositol 1,4,5-trisphosphate activates ITPR1.
- DLG4 activates GRIN1/GRIN2B.
- Calcium cation activates TGM2.
- HTT activates ITPR1.
- HTT inhibits SDHA group (SDHA, SDHB, SDHC, SDHD) and CYTB group (CYTB, 129499648 [UQCRFS1], 129502532 [CYC1], 129522437 [QCR1], 129500429 [QCR2], 129504493 [QCR2], 129519488 [QCR2], 129520545 [QCR6], 129495773 [QCR7], 129495294 [QCR8], 129508006 [QCR9], 129518582 [QCR10], 129521701 [QCR10]).
- HTT indirectly inhibits KCNJ10.
- The complex of ERN1 + TRAF2 activates MAP3K5.
- MAP3K5 activates MAP2K7.
- MAP2K7 activates MAPK9/MAPK10/MAPK8 by phosphorylation.
- HTT activates MAP3K10.
- HTT inhibits the complex of PSMA6 group (PSMA6, PSMA2, PSMA4, PSMA7, PSMA8, PSMA5, PSMA1, PSMA3, PSMB6, PSMB7, PSMB3, PSMB2, PSMB5, PSMB1, PSMB4, 129514759 [PSMA6], 129516087 [PSMA7], 129494563 [PSMA1], 129494788 [PSMA1], 129496326 [PSMA1], 129496698 [PSMA1], 129498861 [PSMA1], 129499236 [PSMA1], 129504199 [PSMA1], 129508657 [PSMA1], 129515388 [PSMA1], 129515397 [PSMA1], 129516469 [PSMA1], 129518477 [PSMA1], 129501655 [PSMA3], 129515093 [PSMA3], 129519536 [PSMA3]) + PSMC2 group (PSMC2, PSMC1, PSMC4, PSMC6, PSMC3, PSMC5, PSMD2, PSMD1, PSMD3, PSMD9, PSMD12, PSMD11, PSMD6, PSMD7, PSMD13, PSMD4, PSMD14, PSMD8, ADRM1, SEM1, 129512868 [PSMD12], 129504638 [SHFM1]).
- MAP3K10 activates MAP2K7 by phosphorylation.
- 129502969 [CYC] group (129502969 [CYC], 129506647 [CYC], 129515281 [CYC], 129518214 [CYC]) activates CASP9.
- CASP9 activates CASP3.
- APAF1 activates CASP9.
- MTOR inhibits the complex of ULK1/ULK2 + ATG13 + RB1CC1 + ATG101 by phosphorylation.
- AMBRA1 activates BECN1/BECN2 by phosphorylation.
- HTT inhibits BECN1/BECN2.
- ATG2B/ATG2A binds WIPI1/WIPI2/129516094 [WIPI1_2].
- RB1CC1 activates the complex of BECN1/BECN2 + PIK3R4 + NRBF2 + PIK3C3 + ATG14 by phosphorylation.
- The complex of BECN1/BECN2 + PIK3R4 + NRBF2 + PIK3C3 + ATG14 activates 1-Phosphatidyl-1D-myo-inositol 3-phosphate.
- 1-Phosphatidyl-1D-myo-inositol 3-phosphate activates WIPI1/WIPI2/129516094 [WIPI1_2].

[Genes]
- SDHA (129498603): succinate dehydrogenase [ubiquinone] flavoprotein subunit, mitochondrial isoform X1 [K00234; EC 1.3.5.1]
- SDHB (129513882): succinate dehydrogenase [ubiquinone] iron-sulfur subunit, mitochondrial [K00235; EC 1.3.5.1]
- SDHC (129515276): succinate dehydrogenase cytochrome b560 subunit, mitochondrial isoform X1 [K00236]
- SDHD (129497237): succinate dehydrogenase [ubiquinone] cytochrome b small subunit, mitochondrial isoform X1 [K00237]
- 129499648: cytochrome b-c1 complex subunit Rieske, mitochondrial [K00411; EC 7.1.1.8]
- CYTB (8690252): cytochrome b [K00412]
- 129502532: cytochrome c1, heme protein, mitochondrial [K00413]
- 129522437: cytochrome b-c1 complex subunit 1, mitochondrial isoform X1 [K00414]
- 129500429: LOW QUALITY PROTEIN: cytochrome b-c1 complex subunit 2, mitochondrial-like [K00415]
- 129504493: cytochrome b-c1 complex subunit 2, mitochondrial-like [K00415]
- 129519488: cytochrome b-c1 complex subunit 2, mitochondrial [K00415]
- 129520545: cytochrome b-c1 complex subunit 6, mitochondrial isoform X1 [K00416]
- 129495773: cytochrome b-c1 complex subunit 7 [K00417]
- 129495294: cytochrome b-c1 complex subunit 8 [K00418]
- 129508006: cytochrome b-c1 complex subunit 9 [K00419]
- 129518582: cytochrome b-c1 complex subunit 10-like [K00420]
- 129521701: cytochrome b-c1 complex subunit 10 [K00420]
- GPX2 (129496116): glutathione peroxidase 2 [K00432; EC 1.11.1.9]
- 129508190: probable glutathione peroxidase 8 isoform X1 [K00432; EC 1.11.1.9]
- GPX5 (129508203): epididymal secretory glutathione peroxidase [K00432; EC 1.11.1.9]
- GPX6 (129508204): glutathione peroxidase 6 [K00432; EC 1.11.1.9]
- GPX3 (129509536): glutathione peroxidase 3 [K00432; EC 1.11.1.9]
- GPX8 (129514251): probable glutathione peroxidase 8 isoform X1 [K00432; EC 1.11.1.9]
- GPX7 (129520931): glutathione peroxidase 7 [K00432; EC 1.11.1.9]
- GPX1 (129521353): glutathione peroxidase 1 [K00432; EC 1.11.1.9]
- PIK3C3 (129508763): phosphatidylinositol 3-kinase catalytic subunit type 3 [K00914; EC 2.7.1.137]
- APAF1 (129516890): apoptotic protease-activating factor 1 isoform X1 [K02084]
- ATP8 (8690244): ATP synthase F0 subunit 8 [K02125]
- ATP6 (8690245): ATP synthase F0 subunit 6 [K02126]
- 129519449: ATP synthase F(0) complex subunit B1, mitochondrial [K02127]
- 129498171: ATP synthase F(0) complex subunit C3, mitochondrial-like [K02128]
- ATP5MC3 (129498343): ATP synthase F(0) complex subunit C3, mitochondrial [K02128]
- 129498425: ATP synthase F(0) complex subunit C2, mitochondrial-like [K02128]
- 129505346: ATP synthase F(0) complex subunit C2, mitochondrial-like [K02128]
- 129508686: ATP synthase F(0) complex subunit C2, mitochondrial-like [K02128]
- ATP5MC1 (129510792): ATP synthase F(0) complex subunit C1, mitochondrial [K02128]
- 129515951: ATP synthase F(0) complex subunit C2, mitochondrial-like [K02128]
- ATP5MC2 (129517425): ATP synthase F(0) complex subunit C2, mitochondrial [K02128]
- 129522930: ATP synthase F(0) complex subunit C1, mitochondrial-like [K02128]
- ATP5PF (129502045): ATP synthase-coupling factor 6, mitochondrial [K02131]
- 129503669: ATP synthase-coupling factor 6, mitochondrial-like [K02131]
- 129516593: ATP synthase-coupling factor 6, mitochondrial-like [K02131]
- 129504175: LOW QUALITY PROTEIN: ATP synthase subunit alpha, mitochondrial-like [K02132]
- ATP5F1A (129509109): ATP synthase subunit alpha, mitochondrial [K02132]
- ATP5F1B (129511451): ATP synthase subunit beta, mitochondrial [K02133; EC 7.1.2.2]
- ATP5F1D (129521532): ATP synthase subunit delta, mitochondrial [K02134]
- ATP5F1E (129496069): ATP synthase subunit epsilon, mitochondrial [K02135]
- ATP5F1C (129513489): ATP synthase subunit gamma, mitochondrial isoform X1 [K02136]
- 129501951: ATP synthase subunit O, mitochondrial-like [K02137]
- ATP5PO (129502231): ATP synthase subunit O, mitochondrial [K02137]
- 129509756: ATP synthase subunit O, mitochondrial-like [K02137]
- 129494111: ATP synthase subunit d, mitochondrial-like [K02138]
- 129499831: ATP synthase subunit d, mitochondrial-like [K02138]
- 129502961: ATP synthase subunit d, mitochondrial-like [K02138]
- ATP5PD (129506018): ATP synthase subunit d, mitochondrial isoform X1 [K02138]
- 129506907: ATP synthase subunit d, mitochondrial-like [K02138]
- 129506970: ATP synthase subunit d, mitochondrial-like [K02138]
- 129507172: ATP synthase subunit d, mitochondrial-like [K02138]
- 129508600: ATP synthase subunit d, mitochondrial-like [K02138]
- 129508642: ATP synthase subunit d, mitochondrial-like [K02138]
- 129512446: ATP synthase subunit d, mitochondrial-like [K02138]
- 129516361: ATP synthase subunit d, mitochondrial-like [K02138]
- 129516631: ATP synthase subunit d, mitochondrial-like [K02138]
- 129516764: ATP synthase subunit d, mitochondrial-like [K02138]
- 129517920: ATP synthase subunit d, mitochondrial-like [K02138]
- 129518121: ATP synthase subunit d, mitochondrial-like [K02138]
- BAX (129501028): apoptosis regulator BAX isoform X1 [K02159]
- CASP3 (129503548): caspase-3 isoform X1 [K02187; EC 3.4.22.56]
- COX1 (8690242): cytochrome c oxidase subunit I [K02256; EC 7.1.1.9]
- COX2 (8690243): cytochrome c oxidase subunit II [K02261]
- COX3 (8690246): cytochrome c oxidase subunit III [K02262]
- 129495759: cytochrome c oxidase subunit 4 isoform 2, mitochondrial [K02263]
- 129497908: cytochrome c oxidase subunit 4 isoform 1, mitochondrial [K02263]
- 129506420: cytochrome c oxidase subunit 5A, mitochondrial [K02264]
- 129503401: cytochrome c oxidase subunit 5B, mitochondrial-like [K02265]
- 129511767: cytochrome c oxidase subunit 5B, mitochondrial [K02265]
- 129506563: LOW QUALITY PROTEIN: cytochrome c oxidase subunit 6A1, mitochondrial-like [K02266]
- 129507766: cytochrome c oxidase subunit 6A1, mitochondrial [K02266]
- 129515528: cytochrome c oxidase subunit 6A1, mitochondrial-like [K02266]
- 129517494: cytochrome c oxidase subunit 6A1, mitochondrial-like [K02266]
- 129517582: cytochrome c oxidase subunit 6A1, mitochondrial-like [K02266]
- 129519968: cytochrome c oxidase subunit 6A2, mitochondrial [K02266]
- 129496649: cytochrome c oxidase subunit 6B1-like [K02267]
- 129496689: cytochrome c oxidase subunit 6B1-like [K02267]
- 129500731: cytochrome c oxidase subunit 6B2 isoform X1 [K02267]
- 129500820: cytochrome c oxidase subunit 6B1 [K02267]
- 129502847: cytochrome c oxidase subunit 6B1 [K02267]
- 129507555: cytochrome c oxidase subunit 6B1-like [K02267]
- 129510891: cytochrome c oxidase subunit 6B1-like [K02267]
- 129513370: cytochrome c oxidase subunit 6B1-like [K02267]
- 129495809: cytochrome c oxidase subunit 6C [K02268]
- 129495992: cytochrome c oxidase subunit 7A2, mitochondrial-like [K02270]
- 129500365: cytochrome c oxidase subunit 7A1, mitochondrial [K02270]
- COX7A2L (129510725): LOW QUALITY PROTEIN: cytochrome c oxidase subunit 7A-related protein, mitochondrial [K02270]
- 129513127: cytochrome c oxidase subunit 7A2, mitochondrial [K02270]
- 129516441: cytochrome c oxidase subunit 7A2, mitochondrial-like [K02270]
- 129518196: cytochrome c oxidase subunit 7A2, mitochondrial-like [K02270]
- 129503871: cytochrome c oxidase subunit 7B, mitochondrial-like [K02271]
- 129510926: cytochrome c oxidase subunit 7B, mitochondrial [K02271]
- 129517518: cytochrome c oxidase subunit 7B, mitochondrial [K02271]
- 129517615: cytochrome c oxidase subunit 7B, mitochondrial-like [K02271]
- 129518990: cytochrome c oxidase subunit 7B2, mitochondrial [K02271]
- 129504239: cytochrome c oxidase subunit 7C, mitochondrial-like [K02272]
- 129504628: cytochrome c oxidase subunit 7C, mitochondrial-like [K02272]
- 129512105: cytochrome c oxidase subunit 7C, mitochondrial-like [K02272]
- 129513948: cytochrome c oxidase subunit 7C, mitochondrial [K02272]
- 129521089: cytochrome c oxidase subunit 7C, mitochondrial [K02272]
- 129502199: cytochrome c oxidase subunit 8A, mitochondrial [K02273]
- 129507470: cytochrome c oxidase subunit 8A, mitochondrial-like [K02273]
- 129510565: cytochrome c oxidase subunit 8A, mitochondrial-like [K02273]
- 129517597: cytochrome c oxidase subunit 8A, mitochondrial-like [K02273]
- 129494563: proteasome subunit alpha type-1-like [K02725; EC 3.4.25.1]
- 129494788: proteasome subunit alpha type-1-like [K02725; EC 3.4.25.1]
- 129496326: proteasome subunit alpha type-1-like [K02725; EC 3.4.25.1]
- 129496698: proteasome subunit alpha type-1-like [K02725; EC 3.4.25.1]
- 129498861: proteasome subunit alpha type-1-like [K02725; EC 3.4.25.1]
- 129499236: proteasome subunit alpha type-1-like [K02725; EC 3.4.25.1]
- 129504199: proteasome subunit alpha type-1 [K02725; EC 3.4.25.1]
- PSMA1 (129505151): proteasome subunit alpha type-1 [K02725; EC 3.4.25.1]
- 129508657: proteasome subunit alpha type-1-like [K02725; EC 3.4.25.1]
- 129515388: proteasome subunit alpha type-1-like [K02725; EC 3.4.25.1]
- 129515397: proteasome subunit alpha type-1-like [K02725; EC 3.4.25.1]
- 129516469: proteasome subunit alpha type-1-like [K02725; EC 3.4.25.1]
- 129518477: proteasome subunit alpha type-1-like [K02725; EC 3.4.25.1]
- PSMA2 (129494378): proteasome subunit alpha type-2 [K02726; EC 3.4.25.1]
- PSMA3 (129496265): proteasome subunit alpha type-3 [K02727; EC 3.4.25.1]
- 129501655: proteasome subunit alpha type-3-like [K02727; EC 3.4.25.1]
- 129515093: proteasome subunit alpha type-3-like [K02727; EC 3.4.25.1]
- 129519536: proteasome subunit alpha type-3-like [K02727; EC 3.4.25.1]
- PSMA4 (129519758): proteasome subunit alpha type-4 [K02728; EC 3.4.25.1]
- PSMA5 (129519958): proteasome subunit alpha type-5 [K02729; EC 3.4.25.1]
- PSMA6 (129499526): proteasome subunit alpha type-6 isoform X1 [K02730; EC 3.4.25.1]
- 129514759: proteasome subunit alpha type-6-like [K02730; EC 3.4.25.1]
- PSMA7 (129498409): proteasome subunit alpha type-7 [K02731; EC 3.4.25.1]
- PSMA8 (129509073): proteasome subunit alpha-type 8 isoform X1 [K02731; EC 3.4.25.1]
- 129516087: proteasome subunit alpha type-7-like [K02731; EC 3.4.25.1]
- PSMB1 (129512966): proteasome subunit beta type-1 [K02732; EC 3.4.25.1]
- PSMB2 (129520861): proteasome subunit beta type-2 isoform X1 [K02734; EC 3.4.25.1]
- PSMB3 (129507717): proteasome subunit beta type-3 [K02735; EC 3.4.25.1]
- PSMB4 (129501288): proteasome subunit beta type-4 [K02736; EC 3.4.25.1]
- PSMB5 (129499566): proteasome subunit beta type-5 [K02737; EC 3.4.25.1]
- PSMB6 (129497339): proteasome subunit beta type-6 [K02738; EC 3.4.25.1]
- PSMB7 (129515341): proteasome subunit beta type-7 [K02739; EC 3.4.25.1]
- POLR2A (129497293): DNA-directed RNA polymerase II subunit RPB1 [K03006; EC 2.7.7.6]
- POLR2L (129503078): DNA-directed RNA polymerases I, II, and III subunit RPABC5 [K03007]
- POLR2J (129519349): DNA-directed RNA polymerase II subunit RPB11-a [K03008]
- POLR2K (129495805): DNA-directed RNA polymerases I, II, and III subunit RPABC4 [K03009]
- 129510329: LOW QUALITY PROTEIN: DNA-directed RNA polymerases I, II, and III subunit RPABC4-like [K03009]
- 129521125: DNA-directed RNA polymerases I, II, and III subunit RPABC4-like [K03009]
- POLR2B (129519188): DNA-directed RNA polymerase II subunit RPB2 [K03010; EC 2.7.7.6]
- POLR2C (129513345): DNA-directed RNA polymerase II subunit RPB3 [K03011]
- POLR2D (129503894): DNA-directed RNA polymerase II subunit RPB4 [K03012]
- 129505113: DNA-directed RNA polymerase II subunit RPB4 [K03012]
- 129517676: DNA-directed RNA polymerase II subunit RPB4-like [K03012]
- POLR2E (129521528): DNA-directed RNA polymerases I, II, and III subunit RPABC1 [K03013]
- POLR2F (129511673): DNA-directed RNA polymerases I, II, and III subunit RPABC2 [K03014]
- POLR2G (129500723): DNA-directed RNA polymerase II subunit RPB7 isoform X1 [K03015]
- POLR2H (129498324): DNA-directed RNA polymerases I, II, and III subunit RPABC3 isoform X1 [K03016]
- POLR2I (129500362): DNA-directed RNA polymerase II subunit RPB9 [K03017]
- PSMD2 (129498487): 26S proteasome non-ATPase regulatory subunit 2 [K03028]
- PSMD4 (129501518): 26S proteasome non-ATPase regulatory subunit 4 [K03029]
- PSMD14 (129498701): 26S proteasome non-ATPase regulatory subunit 14 [K03030]
- PSMD8 (129499914): 26S proteasome non-ATPase regulatory subunit 8 [K03031]
- PSMD1 (129493603): 26S proteasome non-ATPase regulatory subunit 1 [K03032]
- PSMD3 (129505415): 26S proteasome non-ATPase regulatory subunit 3 [K03033]
- 129512868: LOW QUALITY PROTEIN: 26S proteasome non-ATPase regulatory subunit 12-like [K03035]
- PSMD12 (129515416): 26S proteasome non-ATPase regulatory subunit 12 [K03035]
- PSMD11 (129515240): 26S proteasome non-ATPase regulatory subunit 11 [K03036]
- PSMD6 (129522308): 26S proteasome non-ATPase regulatory subunit 6 [K03037]
- PSMD7 (129497533): 26S proteasome non-ATPase regulatory subunit 7 [K03038]
- PSMD13 (129494302): 26S proteasome non-ATPase regulatory subunit 13 [K03039]
- PSMC2 (129494062): 26S proteasome regulatory subunit 7 [K03061]
- PSMC1 (129496104): 26S proteasome regulatory subunit 4 isoform X1 [K03062]
- PSMC4 (129501026): 26S proteasome regulatory subunit 6B [K03063]
- PSMC6 (129496164): 26S proteasome regulatory subunit 10B [K03064]
- PSMC3 (129503039): 26S proteasome regulatory subunit 6A isoform X1 [K03065]
- PSMC5 (129511360): 26S proteasome regulatory subunit 8 isoform X1 [K03066]
- TBPL2 (129495995): transcription initiation factor TFIID TATA-box-binding protein [K03120]
- TBPL1 (129509262): transcription initiation factor TFIID TATA-box-binding protein [K03120]
- TBP (129513039): transcription initiation factor TFIID TATA-box-binding protein [K03120]
- TAF4B (129509072): transcription initiation factor TFIID subunit 4 [K03129]
- TAF4 (129522050): transcription initiation factor TFIID subunit 4 [K03129]
- TRAF2 (129515072): TNF receptor-associated factor 2 [K03173; EC 2.3.2.27]
- ND1 (8690253): NADH dehydrogenase subunit 1 [K03878; EC 7.1.1.2]
- ND2 (8690241): NADH dehydrogenase subunit 2 [K03879; EC 7.1.1.2]
- ND3 (8690247): NADH dehydrogenase subunit 3 [K03880; EC 7.1.1.2]
- ND4 (8690249): NADH dehydrogenase subunit 4 [K03881; EC 7.1.1.2]
- ND4L (8690248): NADH dehydrogenase subunit 4L [K03882; EC 7.1.1.2]
- ND5 (8690250): NADH dehydrogenase subunit 5 [K03883; EC 7.1.1.2]
- ND6 (8690251): NADH dehydrogenase subunit 6 [K03884; EC 7.1.1.2]
- NDUFS1 (129522770): NADH-ubiquinone oxidoreductase 75 kDa subunit, mitochondrial [K03934; EC 7.1.1.2]
- NDUFS2 (129515347): NADH dehydrogenase [ubiquinone] iron-sulfur protein 2, mitochondrial [K03935; EC 7.1.1.2]
- NDUFS3 (129502501): NADH dehydrogenase [ubiquinone] iron-sulfur protein 3, mitochondrial [K03936; EC 7.1.1.2]
- NDUFS4 (129509375): NADH dehydrogenase [ubiquinone] iron-sulfur protein 4, mitochondrial [K03937]
- 129519941: NADH dehydrogenase [ubiquinone] iron-sulfur protein 4, mitochondrial-like [K03937]
- NDUFS5 (129520872): NADH dehydrogenase [ubiquinone] iron-sulfur protein 5 [K03938]
- NDUFS6 (129498876): NADH dehydrogenase [ubiquinone] iron-sulfur protein 6, mitochondrial [K03939]
- NDUFS7 (129521661): NADH dehydrogenase [ubiquinone] iron-sulfur protein 7, mitochondrial [K03940; EC 7.1.1.2]
- NDUFS8 (129501962): NADH dehydrogenase [ubiquinone] iron-sulfur protein 8, mitochondrial isoform X1 [K03941; EC 7.1.1.2]
- NDUFV1 (129503083): NADH dehydrogenase [ubiquinone] flavoprotein 1, mitochondrial [K03942; EC 7.1.1.2]
- NDUFV2 (129508699): NADH dehydrogenase [ubiquinone] flavoprotein 2, mitochondrial [K03943; EC 7.1.1.2]
- 129496000: LOW QUALITY PROTEIN: uncharacterized protein LOC129496000 [K03944]
- NDUFV3 (129502163): NADH dehydrogenase [ubiquinone] flavoprotein 3, mitochondrial isoform X1 [K03944]
- 129509004: LOW QUALITY PROTEIN: NADH dehydrogenase [ubiquinone] 1 alpha subcomplex subunit 1-like [K03945]
- NDUFA1 (129518265): NADH dehydrogenase [ubiquinone] 1 alpha subcomplex subunit 1 [K03945]
- 129510084: NADH dehydrogenase [ubiquinone] 1 alpha subcomplex subunit 2-like [K03946]
- NDUFA2 (129514260): NADH dehydrogenase [ubiquinone] 1 alpha subcomplex subunit 2 [K03946]
- NDUFA3 (129500932): NADH dehydrogenase [ubiquinone] 1 alpha subcomplex subunit 3 [K03947]
- 129516053: NADH dehydrogenase [ubiquinone] 1 alpha subcomplex subunit 3-like [K03947]
- 129521197: NADH dehydrogenase [ubiquinone] 1 alpha subcomplex subunit 3-like [K03947]
- 129494510: cytochrome c oxidase subunit NDUFA4-like [K03948]
- 129494624: cytochrome c oxidase subunit NDUFA4-like [K03948]
- COXFA4 (129503020): cytochrome c oxidase subunit NDUFA4 [K03948]
- 129506342: cytochrome c oxidase subunit NDUFA4-like [K03948]
- 129511392: cytochrome c oxidase subunit NDUFA4-like [K03948]
- COXFA4L2 (129511553): NADH dehydrogenase [ubiquinone] 1 alpha subcomplex subunit 4-like 2 [K03948]
- 129513361: cytochrome c oxidase subunit NDUFA4-like [K03948]
- 129521225: LOW QUALITY PROTEIN: cytochrome c oxidase subunit NDUFA4-like [K03948]
- NDUFA5 (129498109): NADH dehydrogenase [ubiquinone] 1 alpha subcomplex subunit 5 isoform X1 [K03949]
- 129499056: NADH dehydrogenase [ubiquinone] 1 alpha subcomplex subunit 5-like [K03949]
- 129508091: NADH dehydrogenase [ubiquinone] 1 alpha subcomplex subunit 5 [K03949]
- 129509859: NADH dehydrogenase [ubiquinone] 1 alpha subcomplex subunit 5-like [K03949]
- 129513410: NADH dehydrogenase [ubiquinone] 1 alpha subcomplex subunit 5-like [K03949]
- NDUFA6 (129511720): NADH dehydrogenase [ubiquinone] 1 alpha subcomplex subunit 6 [K03950]
- NDUFA7 (129522012): NADH dehydrogenase [ubiquinone] 1 alpha subcomplex subunit 7 [K03951]
- NDUFA8 (129516722): NADH dehydrogenase [ubiquinone] 1 alpha subcomplex subunit 8 [K03952]
- NDUFA9 (129503435): NADH dehydrogenase [ubiquinone] 1 alpha subcomplex subunit 9, mitochondrial isoform X1 [K03953]
- 129521758: NADH dehydrogenase [ubiquinone] 1 alpha subcomplex subunit 9, mitochondrial-like [K03953]
- NDUFA10 (129493906): NADH dehydrogenase [ubiquinone] 1 alpha subcomplex subunit 10, mitochondrial [K03954]
- NDUFAB1 (129519296): acyl carrier protein, mitochondrial [K03955]
- 129504115: NADH dehydrogenase [ubiquinone] 1 alpha subcomplex subunit 11-like [K03956]
- NDUFA11 (129521377): LOW QUALITY PROTEIN: NADH dehydrogenase [ubiquinone] 1 alpha subcomplex subunit 11 [K03956]
- NDUFB2 (129516190): NADH dehydrogenase [ubiquinone] 1 beta subcomplex subunit 2, mitochondrial [K03958]
- 129518682: NADH dehydrogenase [ubiquinone] 1 beta subcomplex subunit 2, mitochondrial-like [K03958]
- NDUFB3 (129522803): NADH dehydrogenase [ubiquinone] 1 beta subcomplex subunit 3 [K03959]
- NDUFB4 (129503594): NADH dehydrogenase [ubiquinone] 1 beta subcomplex subunit 4 [K03960]
- NDUFB5 (129498921): NADH dehydrogenase [ubiquinone] 1 beta subcomplex subunit 5, mitochondrial [K03961]
- NDUFB6 (129494756): NADH dehydrogenase [ubiquinone] 1 beta subcomplex subunit 6 [K03962]
- NDUFB7 (129522449): NADH dehydrogenase [ubiquinone] 1 beta subcomplex subunit 7 [K03963]
- NDUFB8 (129493660): NADH dehydrogenase [ubiquinone] 1 beta subcomplex subunit 8, mitochondrial [K03964]
- NDUFB9 (129502473): NADH dehydrogenase [ubiquinone] 1 beta subcomplex subunit 9 [K03965]
- 129507967: NADH dehydrogenase [ubiquinone] 1 beta subcomplex subunit 10-like [K03966]
- NDUFB10 (129519719): NADH dehydrogenase [ubiquinone] 1 beta subcomplex subunit 10 [K03966]
- 129503595: NADH dehydrogenase [ubiquinone] 1 subunit C1, mitochondrial-like [K03967]
- NDUFC1 (129504424): NADH dehydrogenase [ubiquinone] 1 subunit C1, mitochondrial [K03967]
- NDUFC2 (129506735): NADH dehydrogenase [ubiquinone] 1 subunit C2 [K03968]
- BDNF (129504949): brain-derived neurotrophic factor [K04355]
- CASP8 (129523021): caspase-8 [K04398; EC 3.4.22.61]
- CASP9 (129513406): caspase-9 [K04399; EC 3.4.22.62]
- MAP3K10 (129501025): mitogen-activated protein kinase kinase kinase 10 [K04418; EC 2.7.11.25]
- MAP3K5 (129509222): LOW QUALITY PROTEIN: mitogen-activated protein kinase kinase kinase 5 [K04426; EC 2.7.11.25]
- MAP2K7 (129521885): dual specificity mitogen-activated protein kinase kinase 7 isoform X1 [K04431; EC 2.7.12.2]
- MAPK9 (129494670): mitogen-activated protein kinase 9 isoform X1 [K04440; EC 2.7.11.24]
- MAPK10 (129501796): mitogen-activated protein kinase 10 isoform X1 [K04440; EC 2.7.11.24]
- MAPK8 (129522825): mitogen-activated protein kinase 8 isoform X1 [K04440; EC 2.7.11.24]
- TP53 (129497070): cellular tumor antigen p53 isoform X1 [K04451]
- EP300 (129511409): histone acetyltransferase p300 isoform X1 [K04498; EC 2.3.1.48]
- CREBBP (129520280): CREB-binding protein isoform X1 [K04498; EC 2.3.1.48]
- HTT (129510518): huntingtin [K04533]
- HIP1 (129519702): huntingtin-interacting protein 1 isoform X1 [K04559]
- STX1A (129520204): syntaxin-1A isoform X1 [K04560]
- SOD2 (129500563): superoxide dismutase [Mn], mitochondrial isoform X1 [K04564; EC 1.15.1.1]
- SOD1 (129502030): superoxide dismutase [Cu-Zn] [K04565; EC 1.15.1.1]
- GRM5 (129506787): metabotropic glutamate receptor 5 isoform X1 [K04604]
- GNAQ (129500644): guanine nucleotide-binding protein G(q) subunit alpha [K04634]
- IFT57 (129503930): intraflagellar transport protein 57 homolog [K04638]
- CLTA (129494992): clathrin light chain A isoform X1 [K04644]
- CLTB (129509835): clathrin light chain B isoform X1 [K04645]
- CLTCL1 (129508032): clathrin heavy chain 2 isoform X1 [K04646]
- CLTC (129510931): clathrin heavy chain 1 [K04646]
- HAP1 (129517653): huntingtin-associated protein 1 isoform X1 [K04647]
- DCTN1 (129501334): LOW QUALITY PROTEIN: dynactin subunit 1 [K04648]
- SP1 (129517345): transcription factor Sp1 isoform X1 [K04684]
- CACNA1B (129515558): voltage-dependent N-type calcium channel subunit alpha-1B [K04849]
- ITPR1 (129521608): inositol 1,4,5-trisphosphate receptor type 1 isoform X1 [K04958]
- KCNJ10 (129515283): potassium inwardly-rectifying channel subfamily J member 10 [K05003]
- GRIA1 (129509702): glutamate receptor 1 isoform X1 [K05197]
- GRIA2 (129516741): glutamate receptor 2 isoform X1 [K05198]
- GRIA3 (129518361): glutamate receptor 3 isoform X1 [K05199]
- GRIA4 (129497696): glutamate receptor 4 isoform X1 [K05200]
- GRIN1 (129505656): glutamate receptor ionotropic, NMDA 1 isoform X1 [K05208]
- GRIN2B (129517144): glutamate receptor ionotropic, NMDA 2B [K05210]
- SLC1A2 (129494099): solute carrier family 1 (glial high affinity glutamate transporter), member 2 [K05613]
- SLC1A3 (129509509): solute carrier family 1 (glial high affinity glutamate transporter), member 3 [K05614]
- TGM2 (129498398): transglutaminase 2 [K05625; EC 2.3.2.13]
- PLCB1 (129496894): 1-phosphatidylinositol 4,5-bisphosphate phosphodiesterase beta-1 isoform X1 [K05858; EC 3.1.4.11]
- PLCB4 (129497646): 1-phosphatidylinositol 4,5-bisphosphate phosphodiesterase beta-4 isoform X1 [K05858; EC 3.1.4.11]
- PLCB3 (129500550): 1-phosphatidylinositol 4,5-bisphosphate phosphodiesterase beta-3 [K05858; EC 3.1.4.11]
- PLCB2 (129504276): 1-phosphatidylinositol 4,5-bisphosphate phosphodiesterase beta-2 isoform X1 [K05858; EC 3.1.4.11]
- VDAC1 (129495115): voltage-dependent anion-selective channel protein 1 [K05862]
- SLC25A4 (129503580): ADP/ATP translocase 1 [K05863]
- SLC25A31 (129504390): ADP/ATP translocase 4 [K05863]
- SLC25A5 (129517475): ADP/ATP translocase 2 [K05863]
- SLC25A6 (129518875): ADP/ATP translocase 3 [K05863]
- 129518269: cyclic AMP-responsive element-binding protein 1-like [K05870]
- CREB1 (129522997): cyclic AMP-responsive element-binding protein 1 isoform X1 [K05870]
- HDAC2 (129512681): histone deacetylase 2 [K06067; EC 3.5.1.98]
- HDAC1 (129513704): histone deacetylase 1 [K06067; EC 3.5.1.98]
- ADRM1 (129498625): proteasomal ubiquitin receptor ADRM1 [K06691]
- PSMD9 (129508077): 26S proteasome non-ATPase regulatory subunit 9 [K06693]
- PPARGC1A (129510471): peroxisome proliferator-activated receptor gamma coactivator 1-alpha [K07202]
- MTOR (129513263): serine/threonine-protein kinase mTOR [K07203; EC 2.7.11.1]
- TUBA8 (129503404): tubulin alpha-8 chain [K07374]
- 129505966: tubulin alpha-8 chain [K07374]
- 129506205: tubulin alpha-1A chain-like [K07374]
- 129507883: tubulin alpha-3 chain isoform X1 [K07374]
- 129508060: tubulin alpha-3 chain [K07374]
- TUBAL3 (129514115): tubulin alpha chain-like 3 [K07374]
- 129517335: tubulin alpha-1B chain [K07374]
- 129517394: tubulin alpha-1A chain [K07374]
- 129517395: tubulin alpha-1C chain [K07374]
- TUBA4A (129522834): tubulin alpha-4A chain [K07374]
- 129522967: tubulin alpha-1B chain-like [K07374]
- TUBB1 (129495197): tubulin beta-1 chain [K07375]
- TUBB3 (129497915): tubulin beta-3 chain [K07375]
- TUBB2A (129507825): tubulin beta-2A chain [K07375]
- 129507900: tubulin beta-2B chain [K07375]
- TUBB8B (129508836): LOW QUALITY PROTEIN: tubulin beta 8B [K07375]
- TUBB6 (129509114): tubulin beta-6 chain [K07375]
- TUBB (129512560): tubulin beta chain [K07375]
- TUBB4B (129514811): tubulin beta-4B chain isoform X1 [K07375]
- TUBB4A (129521506): tubulin beta-4A chain [K07375]
- ULK2 (129497023): serine/threonine-protein kinase ULK2 isoform X1 [K08269; EC 2.7.11.1]
- ATG13 (129501354): autophagy-related protein 13 isoform X1 [K08331]
- PIK3R4 (129506936): phosphoinositide 3-kinase regulatory subunit 4 [K08333; EC 2.7.11.1]
- BECN1 (129506607): beclin-1 isoform X1 [K08334]
- BECN2 (129509009): beclin-2 [K08334]
- PPARG (129521806): peroxisome proliferator-activated receptor gamma isoform X1 [K08530]
- 129502969: cytochrome c [K08738]
- 129506647: cytochrome c [K08738]
- 129515281: cytochrome c [K08738]
- 129518214: cytochrome c [K08738]
- UCP1 (129504375): mitochondrial brown fat uncoupling protein 1 isoform X1 [K08769]
- ERN1 (129506702): serine/threonine-protein kinase/endoribonuclease IRE1 isoform X1 [K08852; EC 2.7.11.1, 3.1.26.-]
- CREB5 (129502771): cyclic AMP-responsive element-binding protein 5 isoform X1 [K09047]
- CREB3 (129494799): cyclic AMP-responsive element-binding protein 3 isoform X1 [K09048]
- CREB3L1 (129503105): cyclic AMP-responsive element-binding protein 3-like protein 1 [K09048]
- CREB3L4 (129508719): cyclic AMP-responsive element-binding protein 3-like protein 4 isoform X1 [K09048]
- CREB3L2 (129515926): cyclic AMP-responsive element-binding protein 3-like protein 2 [K09048]
- CREB3L3 (129522278): cyclic AMP-responsive element-binding protein 3-like protein 3 [K09048]
- REST (129520498): RE1-silencing transcription factor [K09222]
- PPIF (129509841): peptidyl-prolyl cis-trans isomerase F, mitochondrial [K09565; EC 5.2.1.8]
- BBC3 (129499660): bcl-2-binding component 3 [K10132]
- 129495533: kinesin heavy chain isoform X1 [K10396; EC 5.6.1.3]
- KIF5A (129511795): LOW QUALITY PROTEIN: kinesin heavy chain [K10396; EC 5.6.1.3]
- 129514572: kinesin heavy chain isoform X1 [K10396; EC 5.6.1.3]
- KIF5B (129515585): kinesin-1 heavy chain [K10396; EC 5.6.1.3]
- KLC1 (129496051): kinesin light chain 1 isoform X1 [K10407]
- KLC3 (129500514): kinesin light chain 3 isoform X1 [K10407]
- KLC2 (129501185): kinesin light chain 2 [K10407]
- KLC4 (129512815): kinesin light chain 4 [K10407]
- DNAH2 (129497097): dynein axonemal heavy chain 2 [K10408]
- DNAH9 (129497853): dynein axonemal heavy chain 9 [K10408]
- DNAH5 (129498902): dynein axonemal heavy chain 5 [K10408]
- DNAH6 (129501366): dynein axonemal heavy chain 6 [K10408]
- DNAH11 (129502879): dynein axonemal heavy chain 11 [K10408]
- DNAH10 (129507676): dynein axonemal heavy chain 10 isoform X1 [K10408]
- DNAH14 (129509026): LOW QUALITY PROTEIN: dynein axonemal heavy chain 14 [K10408]
- DNAH8 (129512720): dynein axonemal heavy chain 8 [K10408]
- DNAH17 (129515219): dynein axonemal heavy chain 17 [K10408]
- DNAH3 (129519495): LOW QUALITY PROTEIN: dynein axonemal heavy chain 3 [K10408]
- DNAH1 (129521813): dynein axonemal heavy chain 1 [K10408]
- DNAH12 (129522026): dynein axonemal heavy chain 12 [K10408]
- DNAH7 (129522675): LOW QUALITY PROTEIN: dynein axonemal heavy chain 7 [K10408]
- DNAI1 (129494571): dynein axonemal intermediate chain 1 [K10409]
- DNALI1 (129520731): axonemal dynein light intermediate polypeptide 1 [K10410]
- DNAL1 (129496027): dynein axonemal light chain 1 [K10411]
- DNAL4 (129512076): dynein axonemal light chain 4 [K10412]
- 129511766: LOW QUALITY PROTEIN: dynactin subunit 2-like [K10424]
- DCTN2 (129511805): dynactin subunit 2 [K10424]
- DCTN3 (129495297): dynactin subunit 3 [K10425]
- DCTN4 (129509443): dynactin subunit 4 [K10426]
- DCTN5 (129519972): dynactin subunit 5 [K10427]
- 129512918: dynactin subunit 6-like [K10428]
- DCTN6 (129516017): dynactin subunit 6 [K10428]
- SEM1 (129498270): 26S proteasome complex subunit SEM1 [K10881]
- 129504638: 26S proteasome complex subunit SEM1-like [K10881]
- DNAI2 (129511829): dynein axonemal intermediate chain 2 [K11143]
- NDUFB11 (129517809): NADH dehydrogenase [ubiquinone] 1 beta subcomplex subunit 11, mitochondrial [K11351]
- NDUFA12 (129516999): NADH dehydrogenase [ubiquinone] 1 alpha subcomplex subunit 12 isoform X1 [K11352]
- NDUFA13 (129521333): NADH dehydrogenase [ubiquinone] 1 alpha subcomplex subunit 13 [K11353]
- SIN3A (129506300): paired amphipathic helix protein Sin3a isoform X1 [K11644]
- AP2A1 (129500370): AP-2 complex subunit alpha-1 isoform X1 [K11824]
- AP2A2 (129500625): AP-2 complex subunit alpha-2 isoform X1 [K11824]
- AP2B1 (129506823): AP-2 complex subunit beta isoform X1 [K11825]
- AP2M1 (129498893): AP-2 complex subunit mu [K11826]
- AP2S1 (129500879): AP-2 complex subunit sigma [K11827]
- DLG4 (129496980): disks large homolog 4 isoform X1 [K11828]
- RCOR1 (129496046): REST corepressor 1 [K11829]
- TFAM (129499233): transcription factor A, mitochondrial [K11830]
- NRF1 (129498079): nuclear respiratory factor 1 isoform X1 [K11831]
- VDAC2 (129509516): LOW QUALITY PROTEIN: voltage-dependent anion-selective channel protein 2 [K15040]
- VDAC3 (129516170): voltage-dependent anion-selective channel protein 3 [K15041]
- ACTR1B (129512045): beta-centractin isoform X1 [K16575]
- ACTR1A (129523290): alpha-centractin [K16575]
- ACTR10 (129496001): actin-related protein 10 [K16576]
- RB1CC1 (129505276): RB1-inducible coiled-coil protein 1 isoform X1 [K17589]
- ATG14 (129495994): beclin 1-associated autophagy-related key regulator [K17889]
- ATG2B (129496179): autophagy-related protein 2 homolog B isoform X1 [K17906]
- ATG2A (129501816): autophagy-related protein 2 homolog A [K17906]
- WIPI1 (129514227): WD repeat domain phosphoinositide-interacting protein 1 isoform X1 [K17908]
- 129516094: LOW QUALITY PROTEIN: WD repeat domain phosphoinositide-interacting protein 2-like [K17908]
- WIPI2 (129519616): WD repeat domain phosphoinositide-interacting protein 2 isoform X1 [K17908]
- AMBRA1 (129500433): activating molecule in BECN1-regulated autophagy protein 1 isoform X1 [K17985]
- ATG101 (129517423): autophagy-related protein 101 [K19730]
- NRBF2 (129499216): nuclear receptor-binding factor 2 isoform X1 [K21246]
- ULK1 (129507807): serine/threonine-protein kinase ULK1 isoform X1 [K21357; EC 2.7.11.1]
